EMBL GEMs Porphyromonas macacae DSM 20710 JCM 13914: Nucleotide Salvage Pathway
Organism: Porphyromonas macacae DSM 20710 JCM 13914
90 reactions and 31 genes.
The model file names no subsystems; reactions are grouped by the subsystem or pathway that their identifiers have in BiGG, VMH, KEGG or MetaCyc, so a group may be only a fragment of its pathway.

- 2',3'-Cyclic UMP + H2O → 3'-UMP + H+ in the periplasm. 2',3'-cyclic-nucleotide phosphodiesterase (UMP) (periplasm) (EC 3.1.4.16), encoded by WP_018360218.1.
- 3'-UMP + H2O → Phosphate + Uridine in the periplasm. 3'-nucleotidase (UMP) (periplasm) (EC 3.1.3.6), encoded by WP_018360218.1.
- 2',3'-Cyclic CMP + H2O → 3'-cmp + H+ in the periplasm. 2',3'-cyclic-nucleotide phosphodiesterase (CMP) (periplasm) (EC 3.1.4.16), encoded by WP_018360218.1.
- 3'-cmp + H2O → Cytidine + Phosphate in the periplasm. 3'-nucleotidase (CMP) (periplasm) (EC 3.1.3.6), encoded by WP_018360218.1.
- 2',3'-Cyclic AMP + H2O → 3'-AMP + H+ in the periplasm. 2',3'-cyclic-nucleotide phosphodiesterase (AMP) (periplasm) (EC 3.1.4.16), encoded by WP_018360218.1.
- 3'-AMP + H2O → Adenosine + Phosphate in the periplasm. 3'-nucleotidase (AMP) (periplasm) (EC 3.1.3.6), encoded by WP_018360218.1.
- 2',3'-Cyclic GMP + H2O → 3'-GMP + H+ in the periplasm. 2',3'-cyclic-nucleotide phosphodiesterase (GMP) (periplasm) (EC 3.1.4.16), encoded by WP_018360218.1.
- 3'-GMP + H2O → Guanosine + Phosphate in the periplasm. 3'-nucleotidase (GMP) (periplasm) (EC 3.1.3.6), encoded by WP_018360218.1.
- AMP + ATP ⇌ 2 ADP in the cytosol. Adenylate kinase (EC 2.7.4.3), encoded by WP_018361254.1.
- AMP + GTP ⇌ ADP + GDP in the cytosol. Adentylate kinase (GTP) (EC 2.7.4.4), encoded by WP_018361254.1 or WP_025079521.1.
- AMP + H2O → Adenine + Alpha-D-Ribose 5-phosphate in the cytosol. AMP nucleosidase (EC 3.2.2.4), encoded by WP_026216004.1.
- Adenosine + Phosphate ⇌ Adenine + Alpha-D-Ribose 1-phosphate in the cytosol. Purine-nucleoside phosphorylase (Adenosine) (EC 2.4.2.1), encoded by WP_018361101.1 or WP_026216051.1.
- Deoxyadenosine + Phosphate ⇌ 2-Deoxy-D-ribose 1-phosphate + Adenine in the cytosol. Purine-nucleoside phosphorylase (Deoxyadenosine) (EC 2.4.2.1), encoded by WP_018361101.1 or WP_026216051.1.
- Deoxyuridine + Phosphate ⇌ 2-Deoxy-D-ribose 1-phosphate + Uracil in the cytosol. Deoxyuridine phosphorylase (EC 2.4.2.4), encoded by WP_018361101.1 or WP_026216051.1.
- Deoxyguanosine + Phosphate ⇌ 2-Deoxy-D-ribose 1-phosphate + Guanine in the cytosol. Purine-nucleoside phosphorylase (Deoxyguanosine) (EC 2.4.2.4), encoded by WP_018361101.1 or WP_026216051.1.
- Deoxyinosine + Phosphate ⇌ 2-Deoxy-D-ribose 1-phosphate + Hypoxanthine in the cytosol. Purine-nucleoside phosphorylase (Deoxyinosine) (EC 2.4.2.4), encoded by WP_018361101.1 or WP_026216051.1.
- Hypoxanthine + 5-Phospho-alpha-D-ribose 1-diphosphate → IMP + Diphosphate in the cytosol. Hypoxanthine phosphoribosyltransferase (Hypoxanthine) (EC 2.4.2.8), encoded by WP_018361253.1.
- H2O + IMP → Inosine + Phosphate in the cytosol. 5'-nucleotidase (IMP) (EC 3.1.3.5), encoded by WP_018360575.1.
- Inosine + Phosphate ⇌ Hypoxanthine + Alpha-D-Ribose 1-phosphate in the cytosol. Purine-nucleoside phosphorylase (Inosine) (EC 2.4.2.15), encoded by WP_018361101.1 or WP_026216051.1.
- Guanosine + Phosphate ⇌ Guanine + Alpha-D-Ribose 1-phosphate in the cytosol. Purine-nucleoside phosphorylase (Guanosine) (EC 2.4.2.15), encoded by WP_018361101.1 or WP_026216051.1.
- Guanine + 5-Phospho-alpha-D-ribose 1-diphosphate → GMP + Diphosphate in the cytosol. Guanine phosphoribosyltransferase (EC 2.4.2.8), encoded by WP_018361253.1.
- ATP + GMP ⇌ ADP + GDP in the cytosol. Guanylate kinase (GMP:ATP) (EC 2.7.4.8), encoded by WP_025079521.1.
- GMP + H2O → Guanosine + Phosphate in the cytosol. 5'-nucleotidase (GMP) (EC 3.1.3.5), encoded by WP_018360575.1.
- Phosphate + Xanthosine ⇌ Alpha-D-Ribose 1-phosphate + Xanthine in the cytosol. Purine-nucleoside phosphorylase (Xanthosine) (EC 2.4.2.1), encoded by WP_018361101.1 or WP_026216051.1.
- Phosphate + Uridine ⇌ Alpha-D-Ribose 1-phosphate + Uracil in the cytosol. Pyrimidine-nucleoside phosphorylase (uracil) (EC 2.4.2.3), encoded by WP_026216051.1.
- 5,6-dihydrouracil + NAD+ ⇌ H+ + NADH + Uracil in the cytosol. Dihydrouracil dehydrogenase (NAD) (EC 1.3.1.1), no gene assigned.
- 5-Phospho-alpha-D-ribose 1-diphosphate + Uracil → Diphosphate + UMP in the cytosol. Uracil phosphoribosyltransferase (EC 2.4.2.9), encoded by WP_025079675.1.
- H2O + UMP → Phosphate + Uridine in the cytosol. 5'-nucleotidase (UMP) (EC 3.1.3.5), encoded by WP_018360575.1 or WP_018361059.1.
- ATP + Uridine → ADP + H+ + UMP in the cytosol. Uridine kinase  ATPUridine (EC 2.7.1.48), encoded by WP_018359948.1 or WP_018360897.1.
- ATP + UMP ⇌ ADP + UDP in the cytosol. UMP kinase (EC 2.7.4.4), encoded by WP_018359476.1 or WP_018359718.1.
- GTP + Uridine → GDP + H+ + UMP in the cytosol. Uridine kinase (GTP:Uridine) (EC 2.7.1.48), encoded by WP_018359948.1 or WP_018360897.1.
- 2 ATP + H+ → P1,P4-Bis(5'-adenosyl) tetraphosphate + Diphosphate in the cytosol. Ap4A synthetase (EC 2.7.7), encoded by WP_018361175.1.
- P1,P4-Bis(5'-adenosyl) tetraphosphate + H2O → 2 ADP + 2 H+ in the cytosol. Ap4A hydrolase (EC 3.6.1.41), no gene assigned.
- ATP + H+ + H2O → ITP + Ammonium in the cytosol. ATP amine hydrolysis (spontaneous) (EC 3.5.4.18), spontaneous (no gene).
- AMP + ITP ⇌ ADP + IDP in the cytosol. Adentylate kinase (ITP), encoded by WP_018361254.1.
- H2O + ITP → H+ + IDP + Phosphate in the cytosol. Nucleoside-triphosphatase (ITP) (EC 3.6.1.5), encoded by WP_040575238.1.
- H2O + ITP → H+ + IMP + Diphosphate in the cytosol. Nucleoside triphosphate pyrophosphorylase (itp) (EC 3.6.1.8), encoded by WP_018359415.1 or WP_018359888.1.
- Cytosine + H+ + H2O → Ammonium + Uracil in the cytosol. Cytosine deaminase (EC 3.5.4.1), encoded by WP_018360969.1.
- ATP + CMP ⇌ ADP + CDP in the cytosol. Cytidylate kinase (CMP) (EC 2.7.4.25), encoded by WP_018359476.1.
- CDP + Reduced thioredoxin → DCDP + H2O + Oxidized thioredoxin in the cytosol. Ribonucleoside-diphosphate reductase (CDP) (EC 1.17.4.1), encoded by WP_018361184.1 or WP_025079579.1 or (WP_018360626.1 and WP_018360627.1).
- ATP + DCMP ⇌ ADP + DCDP in the cytosol. Cytidylate kinase (dCMP) (EC 2.7.4.25), encoded by WP_018359476.1.
- GTP + H+ + H2O → Ammonium + XTP in the cytosol. GTP amine hydrolysis (spontaneous), spontaneous (no gene).
- H2O + XTP → H+ + Diphosphate + Xanthosine 5'-phosphate in the cytosol. Nucleoside triphosphate pyrophosphorylase (xtp) (EC 3.6.1.66), encoded by WP_018359888.1.
- H2O + Xanthosine 5'-phosphate → Phosphate + Xanthosine in the cytosol. 5'-nucleotidase (XMP) (EC 3.1.3.5), encoded by WP_018360575.1.
- ATP + UDP ⇌ ADP + UTP in the cytosol. Nucleoside-diphosphate kinase (ATP:UDP) (EC 2.7.4.6), no gene assigned.
- H2O + UTP → H+ + Diphosphate + UMP in the cytosol. Nucleoside triphosphate pyrophosphorylase (utp) (EC 3.6.1.8), encoded by WP_018359415.1.
- Reduced thioredoxin + UTP → DUTP + H2O + Oxidized thioredoxin in the cytosol. Ribonucleoside triphosphate reductase  UTP (EC 1.17.4.2), encoded by WP_018360036.1.
- DUTP + H2O → DUMP + H+ + Diphosphate in the cytosol. DUTP diphosphatase (EC 3.6.1.23), encoded by WP_018359415.1 or WP_025079544.1.
- DUMP + H2O → Deoxyuridine + Phosphate in the cytosol. 5'-nucleotidase (dUMP) (EC 3.1.3.89), encoded by WP_018360575.1 or WP_018361059.1.
- ATP + Deoxyuridine → ADP + DUMP + H+ in the cytosol. Deoxyuridine kinase (ATP:Deoxyuridine) (EC 2.7.1.21), encoded by WP_018359634.1.
- DUMP + 5,10-Methylenetetrahydrofolate → 7,8-Dihydrofolate + DTMP in the cytosol. Thymidylate synthase (EC 2.1.1.45), encoded by WP_018360963.1.
- ATP + DTMP ⇌ ADP + DTDP in the cytosol. DTMP kinase (EC 2.7.4.9), no gene assigned.
- ATP + DTDP ⇌ ADP + DTTP in the cytosol. Nucleoside-diphosphate kinase (ATP:dTDP) (EC 2.7.4.6), no gene assigned.
- DTTP + H2O → DTMP + H+ + Diphosphate in the cytosol. Nucleoside triphosphate pyrophosphorylase (dttp) (EC 3.6.1.19), encoded by WP_018359415.1.
- DTMP + H2O → Phosphate + Thymidine in the cytosol. 5'-nucleotidase (dTMP) (EC 3.1.3.89), encoded by WP_018360575.1 or WP_018361059.1.
- ATP + Thymidine → ADP + DTMP + H+ in the cytosol. Thymidine kinase (ATP:thymidine) (EC 2.7.1.21), encoded by WP_018359634.1.
- ATP + DUMP ⇌ ADP + DUDP in the cytosol. Uridylate kinase (dUMP) (EC 2.7.4.9), encoded by WP_018359476.1.
- ATP + DUDP ⇌ ADP + DUTP in the cytosol. Nucleoside-diphosphate kinase (ATP:dUDP) (EC 2.7.4.6), no gene assigned.
- ATP + H+ + Nicotinate D-ribonucleotide ⇌ Deamino-NAD+ + Diphosphate in the cytosol. Nicotinate-nucleotide adenylyltransferase (EC 2.7.7.18), encoded by WP_018361109.1.
- CMP + H2O → Cytidine + Phosphate in the cytosol. 5'-nucleotidase (CMP) (EC 3.1.3.91), encoded by WP_018360575.1.
- Cytidine + H+ + H2O → Ammonium + Uridine in the cytosol. Cytidine deaminase (EC 3.5.4.5), encoded by WP_018360842.1.
- ATP + Cytidine → ADP + CMP + H+ in the cytosol. ATP:cytidine 5'-phosphotransferase (EC 2.7.1.48), encoded by WP_018359948.1.
- Cytidine + GTP → CMP + GDP + H+ in the cytosol. Cytidine kinase (GTP) (EC 2.7.1.48), encoded by WP_018359948.1 or WP_018360897.1.
- AMP + H2O → Adenosine + Phosphate in the cytosol. 5'-nucleotidase (AMP) (EC 3.1.3.5), encoded by WP_018360575.1.
- Adenosine + ATP → ADP + AMP + H+ in the cytosol. Adenosine kinase (EC 2.7.1.74), encoded by WP_018361254.1.
- GTP + H2O → GDP + H+ + Phosphate in the cytosol. Nucleoside-triphosphatase (GTP) (EC 3.6.5.6), encoded by WP_040575238.1.
- CTP + H2O → CDP + H+ + Phosphate in the cytosol. Nucleoside-triphosphatase (CTP) (EC 3.6.1.5), encoded by WP_040575238.1.
- GTP + H2O → GMP + H+ + Diphosphate in the cytosol. Nucleoside triphosphate pyrophosphorylase (gtp) (EC 3.6.1.8), encoded by WP_018359415.1.
- CTP + H2O → CMP + H+ + Diphosphate in the cytosol. Nucleoside triphosphate pyrophosphorylase (ctp) (EC 3.6.1.8), encoded by WP_018359415.1.
- ATP + H2O → AMP + H+ + Diphosphate in the cytosol. Nucleoside triphosphate pyrophosphorylase (atp) (EC 3.6.1.8), encoded by WP_018359415.1.
- ADP + Reduced thioredoxin → DADP + H2O + Oxidized thioredoxin in the cytosol. Ribonucleoside-diphosphate reductase (ADP) (EC 1.17.4.1), encoded by WP_018361184.1 or WP_025079579.1 or (WP_018360626.1 and WP_018360627.1).
- ATP + DAMP ⇌ ADP + DADP in the cytosol. Deoxyadenylate kinase (EC 2.7.4.3), encoded by WP_018359585.1 or WP_018361254.1.
- GDP + Reduced thioredoxin → DGDP + H2O + Oxidized thioredoxin in the cytosol. Ribonucleoside-diphosphate reductase (GDP) (EC 1.17.4.1), encoded by WP_018361184.1 or WP_025079579.1 or (WP_018360626.1 and WP_018360627.1).
- ATP + DGMP ⇌ ADP + DGDP in the cytosol. Deoxyguanylate kinase (dGMP:ATP) (EC 2.7.4.8), encoded by WP_025079521.1.
- ATP + DGDP ⇌ ADP + DGTP in the cytosol. Nucleoside-diphosphate kinase (ATP:dGDP) (EC 2.7.4.6), no gene assigned.
- DGTP + H2O → DGMP + H+ + Diphosphate in the cytosol. Nucleoside triphosphate pyrophosphorylase (dgtp) (EC 3.6.1.19), encoded by WP_018359415.1.
- DGMP + H2O → Deoxyguanosine + Phosphate in the cytosol. 5'-nucleotidase (dGMP) (EC 3.1.3.89), encoded by WP_018360575.1.
- DGTP + H2O → Deoxyguanosine + Inorganic triphosphate in the cytosol. Nucleoside triphosphate tripolyhydrolase (EC 3.1.5.1), encoded by WP_018359477.1.
- Reduced thioredoxin + UDP → DUDP + H2O + Oxidized thioredoxin in the cytosol. Ribonucleoside-diphosphate reductase (UDP) (EC 1.17.4.1), encoded by WP_018361184.1 or WP_025079579.1 or (WP_018360626.1 and WP_018360627.1).
- ATP + Reduced thioredoxin → DATP + H2O + Oxidized thioredoxin in the cytosol. Ribonucleoside triphosphate reductase  ATP (EC 1.17.4.2), encoded by WP_018360036.1.
- DATP + H+ + H2O → DITP + Ammonium in the cytosol. DATP amine hydrolysis (spontaneous), spontaneous (no gene).
- DITP + H2O → DIMP + H+ + Diphosphate in the cytosol. Nucleoside triphosphate pyrophosphorylase (ditp) (EC 3.6.1.66), encoded by WP_018359415.1 or WP_018359888.1.
- DIMP + H2O → Deoxyinosine + Phosphate in the cytosol. 5'-nucleotidase (dIMP), no gene assigned.
- DATP + H2O → DAMP + H+ + Diphosphate in the cytosol. Nucleoside triphosphate pyrophosphorylase (datp) (EC 3.6.1.19), encoded by WP_018359415.1.
- DAMP + H2O → Deoxyadenosine + Phosphate in the cytosol. 5'-nucleotidase (dAMP) (EC 3.1.3.89), encoded by WP_018360575.1.
- GTP + Reduced thioredoxin → DGTP + H2O + Oxidized thioredoxin in the cytosol. Ribonucleoside triphosphate reductase  GTP (EC 1.17.4.2), encoded by WP_018360036.1.
- CTP + Reduced thioredoxin → DCTP + H2O + Oxidized thioredoxin in the cytosol. Ribonucleoside triphosphate reductase  CTP (EC 1.17.4.2), encoded by WP_018360036.1.
- DCTP + H2O → DCMP + H+ + Diphosphate in the cytosol. Nucleoside triphosphate pyrophosphorylase (dctp) (EC 3.6.1.65), encoded by WP_018359415.1.
- DCMP + H2O → Deoxycytidine + Phosphate in the cytosol. 5'-nucleotidase (dCMP) (EC 3.1.3.89), encoded by WP_018360575.1.
- Deoxycytidine + H+ + H2O → Deoxyuridine + Ammonium in the cytosol. Deoxycytidine deaminase (EC 3.5.4.5), encoded by WP_018360842.1.